One subsystem of Nitrospira sp. isolate NOB03 (Dengtongchu/Genome-metabolic-model), a genome-scale metabolic model of Nitrospira sp.: 3 reactions and 2 genes.
The model file names no subsystems; reactions are grouped by the subsystem or pathway that their identifiers have in BiGG, VMH, KEGG or MetaCyc, so a group may be only a fragment of its pathway.

reaction | equation | compartment | EC | gene rule | PMID
Dihydroneopterin aldolase | Dihydroneopterin -> 2 Amino 4 hydroxy 6 hydroxymethyl 7 8 dihydropteridine + Glycolaldehyde | cytosol | - | MEX5217987_1 or MEX5219144_1 | -
Dihydropteroate synthase | 2 Amino 4 hydroxy 6 hydroxymethyl 7 8 dihydropteridine + 4-Aminobenzoate -> Dihydropteroate + H2O | cytosol | - | - | -
5,6,7,8-Tetrahydrofolate:NADP+ oxidoreductase | Folate + 2 H+ + 2 NADPH -> 2 NADP+ + 5,6,7,8-Tetrahydrofolate | cytosol | 1.5.1.3 | - | -

Genes: MEX5217987_1, MEX5219144_1

Subsystem: Folate biosynthesis